# Medtr5g027440 targets

Organism: Medicago truncatula
Source: PlantRegMap
Method: promoter motif matches that lie in conserved elements or pass the FunTFBS conservation filter

Targets with a functional binding site (FunTFBS) (29):
Medtr1g072510, Medtr1g110120, Medtr1g492730, Medtr2g028440, Medtr2g072590, Medtr2g086300, Medtr2g098600, Medtr3g035810, Medtr4g030980, Medtr4g037505, Medtr4g069850, Medtr4g097510, Medtr4g115620, Medtr4g132870, Medtr5g012930, Medtr5g023200, Medtr5g023210, Medtr6g016360, Medtr6g462630, Medtr7g070420, Medtr7g083410, Medtr7g092010, Medtr8g005040, Medtr8g007225, Medtr8g007235,
Medtr8g016460, Medtr8g070135, Medtr8g089230, Medtr8g091300

Targets with a motif in a conserved element (55):
Medtr7g083810 Medtr8g015910 Medtr4g120750 Medtr4g114190 Medtr4g114710 Medtr8g099390 Medtr5g086340 Medtr3g085890 Medtr8g059760 Medtr3g037080 Medtr2g096210 Medtr8g020530 Medtr6g074120 Medtr4g105430 Medtr8g089560 Medtr8g040780 Medtr1g008765 Medtr0542s0020 Medtr1g080020 Medtr4g028580 Medtr6g042210 Medtr7g091510 Medtr3g036800 Medtr7g100600 Medtr5g045600
Medtr1g009600 Medtr2g086277 Medtr8g469150 Medtr1g015700 Medtr8g079472 Medtr4g026030 Medtr0121s0010 Medtr3g095560 Medtr3g088800 Medtr3g073960 Medtr2g082180 Medtr3g010160 Medtr0082s0150 Medtr1g044130 Medtr4g068050 Medtr1g032850 Medtr6g015495 Medtr3g105320 Medtr8g059770 Medtr3g097480 Medtr2g027860 Medtr6g086445 Medtr8g074570 Medtr4g012450 Medtr7g076030
Medtr7g083640 Medtr3g064190 Medtr3g107393 Medtr5g017710 Medtr8g046260
